Brevibacillus borstelensis NEB264

Carbohydrate-active enzymes of this genome, by CAZy family (locus or protein name [GenBank protein]).
Taxonomy ID: 45462
Lineage: cellular organisms; Bacteria; Bacillati; Bacillota; Bacilli; Caryophanales; Paenibacillaceae; Brevibacillus
Glycoside Hydrolases (GH) in 13 proteins; GlycosylTransferases (GT) in 39 proteins; Carbohydrate Esterases (CE) in 9 proteins; Carbohydrate-Binding Modules (CBM) in 10 proteins

GH3
  RFB14_06070 [WNF06995.1]
GH18
  RFB14_17140 [WNF04124.1]
  RFB14_13880 [WNF03535.1]
  RFB14_00590 (fragment) [WNF05984.1]
  RFB14_20820 [WNF04799.1]
GH23
  RFB14_19210 [WNF04513.1]
  RFB14_14660 [WNF03682.1]
GH73
  RFB14_07610 [WNF07286.1]
  RFB14_09605 [WNF07628.1]
GH84
  RFB14_17850 [WNF04257.1]
GH171+CE4
  RFB14_16400 [WNF03997.1]
GT1
  RFB14_19260 [WNF04523.1]
GT2
  RFB14_18895 [WNF08501.1]
  RFB14_16475 [WNF04010.1]
  RFB14_13630 [WNF03488.1]
  RFB14_14350 [WNF03622.1]
  RFB14_12960 [WNF08247.1]
  RFB14_14075 [WNF03570.1]
  RFB14_15230 [WNF03786.1]
GT2+GTnc
  RFB14_13635 [WNF03489.1]
GT4
  RFB14_13645 [WNF03491.1]
  RFB14_14340 [WNF03620.1]
  RFB14_12970 [WNF08249.1]
  RFB14_14360 [WNF03624.1]
  RFB14_13615 [WNF03485.1]
  RFB14_13640 [WNF03490.1]
  RFB14_13685 [WNF03499.1]
  RFB14_18400 [WNF04364.1]
  RFB14_13625 [WNF03487.1]
  RFB14_18395 [WNF04363.1]
  RFB14_14455 (BshA) [WNF03642.1]
  RFB14_13700 [WNF03502.1]
  RFB14_12625 [WNF08184.1]
  RFB14_21390 [WNF04901.1]
GT4+GT4
  RFB14_13690 [WNF03500.1]
GT26
  RFB14_02000 [WNF06244.1]
GT28
  RFB14_09935 (MurG) [WNF07691.1]
  RFB14_07930 [WNF07331.1]
  RFB14_25595 [WNF05650.1]
GT51
  RFB14_07155 [WNF07197.1]
  RFB14_01560 [WNF06158.1]
  RFB14_13935 [WNF03546.1]
  RFB14_06715 [WNF07117.1]
GT119
  RFB14_25965 [WNF05713.1]
  RFB14_09930 (SpovE) [WNF07690.1]
  RFB14_15660 (FtsW) [WNF03863.1]
  RFB14_17635 (RodA) [WNF04216.1]
GT121
  RFB14_18375 [WNF04359.1]
GTnc
  RFB14_12965 [WNF08248.1]
CE4
  RFB14_04560 [WNF08349.1]
  RFB14_25195 (PdaB) [WNF05571.1]
  RFB14_26650 (PdaA) [WNF08580.1]
  RFB14_11400 [WNF07959.1]
CE4+CE4
  RFB14_03270 [WNF06473.1]
CE7
  RFB14_21350 (fragment) [WNF04893.1]
CE9
  RFB14_06080 (NagA) [WNF06997.1]
CE14
  RFB14_14460 (Bshb1) [WNF03643.1]
CBM50
  RFB14_11805 [WNF08031.1]
  RFB14_11510 [WNF07979.1]
  RFB14_14045 [WNF03564.1]
  RFB14_16090 [WNF03943.1]
  RFB14_00190 [WNF05909.1]
  RFB14_08795 [WNF07482.1]
CBM50+CBM50
  RFB14_01695 [WNF06184.1]
CBM50+CBM50+CBM50+CBM50
  RFB14_07785 [WNF07320.1]
CBM50+CBM50+GH18
  RFB14_13030 [WNF08260.1]
  RFB14_12565 [WNF08173.1]